Methionine biosynthesis in Salinispora tropica CNB-440

Genome GCF_000016425.1 (Actinomycetota); 7 of 10 orthologous groups present.

- ThrA, Homoserine dehydrogenase (COG0460; EC 1.1.1.3): STROP_RS18355 (WP_012014857.1, 437 aa)
- MetC, Cystathionine gamma-synthase (COG0626; EC 2.5.1.48): STROP_RS04665 (WP_011904831.1, 380 aa), STROP_RS06395 (WP_011905169.1, 371 aa)
- MetE, Methionine synthase II (cobalamin-independent) (COG0620; EC 2.1.1.14): STROP_RS06120 (WP_011905117.1, 335 aa)
- MetH1, Methionine synthase I (cobalamin-dependent), methyltransferase domain (COG0646; EC 2.1.1.13): STROP_RS10925 (WP_187151594.1, 1171 aa)
- MetH2, Methionine synthase I, cobalamin-binding domain (COG1410; EC 2.1.1.13): STROP_RS10925 (WP_187151594.1, 1171 aa)
- MetK, S-adenosylmethionine synthetase (COG0192; EC 2.5.1.6): STROP_RS09390 (WP_011905756.1, 399 aa)
- MetK2, Archaeal S-adenosylmethionine synthetase (COG1812; EC 2.5.1.6): STROP_RS05745 (WP_011905039.1, 408 aa)
Not found in this genome: MetA (COG1897), MET2 (COG2021), MET17 (COG2873)
